Organism: Aegilops tauschii
Source: MapMan bin assignment (PLAZA 5.0)

Genes assigned to this bin (2):
- AET4Gv20646600
- AET6Gv20821500

MapMan bin: Protein biosynthesis > aminoacyl-tRNA synthetase activities > serine-tRNA ligase
Identifier: 17.2.18
Parent bin: Protein biosynthesis > aminoacyl-tRNA synthetase activities
